Glutamate metabolism in Rhodococcus kunmingensis DSM 45001
Subsystem of EMBL GEMs Rhodococcus kunmingensis DSM 45001, a genome-scale metabolic model of Rhodococcus kunmingensis DSM 45001. It holds 4 reactions and 5 genes.
The model file names no subsystems; reactions are grouped by the subsystem or pathway that their identifiers have in BiGG, VMH, KEGG or MetaCyc, so a group may be only a fragment of its pathway.

1. Glutaminase, EC 6.3.5.5
   L-Glutamine + H2O -> L-Glutamate + Ammonium  (cytosol)
   Genes: WP_068280718.1

2. Glutamate Decarboxylase, EC 4.1.1.15
   L-Glutamate + H+ -> 4-Aminobutanoate + CO2  (cytosol)
   Genes: WP_068276078.1

3. Glutamate dehydrogenase  NAD, EC 1.4.1.4
   L-Glutamate + H2O + NAD+ -> 2-Oxoglutarate + H+ + NADH + Ammonium  (cytosol)
   Genes: WP_068273446.1

4. Glutamate synthase (NADPH), EC 1.4.1.13
   2-Oxoglutarate + L-Glutamine + H+ + NADPH -> 2 L-Glutamate + NADP+  (cytosol)
   Genes: WP_068269136.1 and WP_068269139.1